L-histidine biosynthesis in Iodidimonas nitroreducens

Class: Amino-acid biosynthesis. Proteins placed by automatic annotation (unreviewed entries).

Sub-pathway: L-histidine from 5-phospho-alpha-D-ribose 1-diphosphate
Step 1 of 9: ATP phosphoribosyltransferase (EC 2.4.2.17). Genes: hisG (JCM17846_18130, A0A5A7N750)
  1-(5-phospho-beta-D-ribosyl)-ATP + diphosphate = 5-phospho-alpha-D-ribose 1-diphosphate + ATP [RHEA:18473]
Step 2 of 9: phosphoribosyl-ATP diphosphatase (EC 3.6.1.31). Genes: hisE (JCM17846_01610, A0A5A7N5X6)
  1-(5-phospho-beta-D-ribosyl)-ATP + H2O = 1-(5-phospho-beta-D-ribosyl)-5'-AMP + diphosphate + H(+) [RHEA:22828]
Step 3 of 9: phosphoribosyl-AMP cyclohydrolase (EC 3.5.4.19); phosphoribosyl-ATP diphosphatase (EC 3.6.1.31). Genes: hisI (JCM17846_03600, A0A5A7N3I1)
  1-(5-phospho-beta-D-ribosyl)-5'-AMP + H2O = 1-(5-phospho-beta-D-ribosyl)-5-[(5-phospho-beta-D-ribosylamino)methylideneamino]imidazole-4-carboxamide [RHEA:20049]
  1-(5-phospho-beta-D-ribosyl)-ATP + H2O = 1-(5-phospho-beta-D-ribosyl)-5'-AMP + diphosphate + H(+) [RHEA:22828]
Step 4 of 9: 1-(5-phosphoribosyl)-5-[(5-phosphoribosylamino)methylideneamino]imidazole-4-carboxamide isomerase (EC 5.3.1.16). Genes: hisA (JCM17846_01580, A0A5A7N627)
  1-(5-phospho-beta-D-ribosyl)-5-[(5-phospho-beta-D-ribosylamino)methylideneamino]imidazole-4-carboxamide = 5-[(5-phospho-1-deoxy-D-ribulos-1-ylimino)methylamino]-1-(5-phospho-beta-D-ribosyl)imidazole-4-carboxamide [RHEA:15469]
Step 5 of 9: imidazole glycerol-phosphate synthase (EC 4.3.2.10). Genes: hisF (JCM17846_01600, A0A5A7N2Y9)
  5-[(5-phospho-1-deoxy-D-ribulos-1-ylimino)methylamino]-1-(5-phospho-beta-D-ribosyl)imidazole-4-carboxamide + L-glutamine = D-erythro-1-(imidazol-4-yl)glycerol 3-phosphate + 5-amino-1-(5-phospho-beta-D-ribosyl)imidazole-4-carboxamide + L-glutamate + H(+) [RHEA:24793]
Step 5 of 9: imidazole glycerol-phosphate synthase (EC 4.3.2.10); glutaminase (EC 3.5.1.2). Genes: hisH (JCM17846_01560, A0A5A7N3Z7)
  5-[(5-phospho-1-deoxy-D-ribulos-1-ylimino)methylamino]-1-(5-phospho-beta-D-ribosyl)imidazole-4-carboxamide + L-glutamine = D-erythro-1-(imidazol-4-yl)glycerol 3-phosphate + 5-amino-1-(5-phospho-beta-D-ribosyl)imidazole-4-carboxamide + L-glutamate + H(+) [RHEA:24793]
  L-glutamine + H2O = L-glutamate + NH4(+) [RHEA:15889]
Step 6 of 9: imidazoleglycerol-phosphate dehydratase (EC 4.2.1.19). Genes: hisB (JCM17846_01550, A0A5A7N2H6)
  D-erythro-1-(imidazol-4-yl)glycerol 3-phosphate = 3-(imidazol-4-yl)-2-oxopropyl phosphate + H2O [RHEA:11040]
Step 7 of 9: histidinol-phosphate transaminase (EC 2.6.1.9). Genes: hisC (JCM17846_13000, A0A5A7N6A0)
  L-histidinol phosphate + 2-oxoglutarate = 3-(imidazol-4-yl)-2-oxopropyl phosphate + L-glutamate [RHEA:23744]
Step 9 of 9: histidinol dehydrogenase (EC 1.1.1.23). Genes: hisD (JCM17846_18140, A0A5A7N740)
  L-histidinol + 2 NAD(+) + H2O = L-histidine + 2 NADH + 3 H(+) [RHEA:20641]

Not placed at a step:
Other members. Genes: hisZ (JCM17846_26790, A0A5A7NAP7)
